Organism: Brevibacterium linens. Proteins placed by automatic annotation (unreviewed entries).

Sub-pathway: UMP from uracil
Step 1 of 1: uracil phosphoribosyltransferase (EC 2.4.2.9). Genes: upp (AE0388_1148, A0A0B9AV23)
  UMP + diphosphate = 5-phospho-alpha-D-ribose 1-diphosphate + uracil [RHEA:13017]

Sub-pathway: UMP from uridine
Step 1 of 1: uridine/cytidine kinase (EC 2.7.1.48). Genes: AE0388_1165 (A0A0B9A391)
  uridine + ATP = UMP + ADP + H(+) [RHEA:16825]
  cytidine + ATP = CMP + ADP + H(+) [RHEA:24674]

Pathway: UMP biosynthesis via salvage pathway (pyrimidine metabolism) in Brevibacterium linens.
